Organism: Coffea canephora
Source: MapMan bin assignment (PLAZA 5.0)

Genes assigned to this bin (1):
- Cc07_g19430

MapMan bin: Cell cycle organisation > cell cycle control > cyclin-dependent regulation > cyclin-dependent protein kinase complex > catalytic component CDKE
Identifier: 13.1.1.2.5
Parent bin: Cell cycle organisation > cell cycle control > cyclin-dependent regulation > cyclin-dependent protein kinase complex
